Propanoate metabolism in Enterococcus sp C1
Subsystem of AGORA2 Enterococcus sp C1, a genome-scale metabolic model of Enterococcus sp C1, version 2.01. It holds 4 reactions and 4 genes.

1. Acetoacetyl Coenzyme A:Acetate Coa-Transferase (AACOAT), EC 6.2.1.16
   Acetoacetate + ATP + Coenzyme A → Acetoacetyl-CoA + AMP + Diphosphate  (cytosol)
   Genes: unknown gene and YS9_RS12565
   Rhea 16120; KEGG R01357; MetaNetX MNXR95136

2. 2-Oxobutanoate formate lyase (OBTFL), EC 2.3.1.54
   2-Oxobutanoate + Coenzyme A → Formate + Propanoyl-CoA  (cytosol)
   Genes: YS9_RS09190
   MetaNetX MNXR3938

3. Phosphate acetyltransferase (PTA2), EC 2.3.1.8
   hydrogenphosphate + Propanoyl-CoA → Coenzyme A + Propanoyl phosphate  (cytosol)
   Genes: YS9_RS12165
   MetaNetX MNXR4501

4. Propionate kinase (PPAKr), EC 2.7.2.1
   ADP + Propanoyl phosphate ⇌ ATP + Propionate  (cytosol)
   Genes: YS9_RS16435
   MetaNetX MNXR4375

Genes: YS9_RS12565, YS9_RS09190, YS9_RS16435, YS9_RS12165